Valine, leucine, and isoleucine metabolism in Enterobacter cloacae ERR2221114
Subsystem of AGORA2 Enterobacter cloacae ERR2221114, a genome-scale metabolic model of Enterobacter cloacae ERR2221114, version 2.01. It holds 28 reactions and 27 genes.

1. (R)-2,3-Dihydroxy-3-methylpentanoate:NADP+ oxidoreductase, EC 1.1.1.86
   (R)-2,3-Dihydroxy-3-methylpentanoate + NADP+ <-> (R)-3-Hydroxy-3-methyl-2-oxopentanoate + H+ + NADPH  (cytosol)
   Genes: ERR2221114.contigs.RAST.CDS.794

2. (S)-2-Aceto-2-hydroxybutanoate isomerase, EC 1.1.1.86, 5.4.99.3
   (S)-2-Aceto-2-hydroxybutanoate <-> (R)-3-Hydroxy-3-methyl-2-oxopentanoate  (cytosol)
   Genes: ERR2221114.contigs.RAST.CDS.794

3. acyl-CoA dehydrogenase (Isobutiryl-CoA), EC 1.3.8.1
   2 isobutyryl-CoA(4-) + O2 -> 2 2-Methylprop-2-enoyl-CoA + 2 H2O  (cytosol)
   Genes: ERR2221114.contigs.RAST.CDS.3224

4. dihydroxy-acid dehydratase (2,3-dihydroxy-3-methylbutanoate), EC 4.2.1.9
   (R)-2,3-Dihydroxy-3-methylbutanoate -> 3-methyl-2-oxobutanoate + H2O  (cytosol)
   Genes: ERR2221114.contigs.RAST.CDS.797

5. 3-methyl-2-oxobutanoate synthase, EC 2.3.3.13, 4.1.3.12
   3-Carboxy-3-hydroxy-4-methylpentanoate + CoA + H+ <-> 3-methyl-2-oxobutanoate + Acetyl-CoA + H2O  (cytosol)
   Genes: ERR2221114.contigs.RAST.CDS.2686 or ERR2221114.contigs.RAST.CDS.3493

6. Valine Transaminase, EC 2.6.1.42, 2.6.1.6
   2-Oxoglutarate + L-valine <-> 3-methyl-2-oxobutanoate + L-glutamate  (cytosol)
   Genes: ERR2221114.contigs.RAST.CDS.798

7. Valine-pyruvate aminotransferase, reversible, EC 2.6.1.66
   Pyruvate + L-valine <-> 3-methyl-2-oxobutanoate + L-alanine  (cytosol)
   Genes: ERR2221114.contigs.RAST.CDS.763

8. Isoleucine Transaminase, EC 2.6.1.42
   2-Oxoglutarate + L-isoleucine <-> 3-methyl-2-oxopentanoate + L-glutamate  (cytosol)
   Genes: ERR2221114.contigs.RAST.CDS.798

9. 2-oxoisovalerate dehydrogenase (acylating; 3-methyl-2-oxopentanoate), EC 1.2.1.25
   3-methyl-2-oxopentanoate + CoA + NAD+ -> 2-methylbutanoyl-CoA(4-) + CO2 + NADH  (cytosol)

10. (S)-2-methylbutanoyl-CoA:oxygen 2,3-oxidoreductase, EC 1.3.8.1
   2 2-methylbutanoyl-CoA(4-) + O2 -> 2 2-methylcrotonoyl-CoA(4-) + 2 H2O  (cytosol)
   Genes: ERR2221114.contigs.RAST.CDS.3224

11. Leucine Transaminase, EC 2.6.1.42, 2.6.1.6, 2.6.1.67
   2-Oxoglutarate + L-leucine <-> 4-methyl-2-oxopentanoate + L-glutamate  (cytosol)
   Genes: ERR2221114.contigs.RAST.CDS.798

12. 2-oxoisovalerate dehydrogenase (acylating; 4-methyl-2-oxopentaoate), EC 1.2.1.25
   4-methyl-2-oxopentanoate + CoA + NAD+ <-> CO2 + Isovaleryl-CoA + NADH  (cytosol)

13. Dihydroxy-acid dehydratase (2,3-dihydroxy-3-methylpentanoate), EC 4.2.1.9
   (R)-2,3-Dihydroxy-3-methylpentanoate -> 3-methyl-2-oxopentanoate + H2O  (cytosol)
   Genes: ERR2221114.contigs.RAST.CDS.797

14. 3 hydroxyisobutyrate dehydrogenase, EC 1.1.1.31
   3-hydroxy-2-methylpropanoate + NAD+ -> 2-methyl-3-oxopropanoate + H+ + NADH  (cytosol)
   Genes: ERR2221114.contigs.RAST.CDS.3740 or ERR2221114.contigs.RAST.CDS.747

15. methylmalonate-semialdehyde dehydrogenase, EC 1.2.1.27
   2-methyl-3-oxopropanoate + CoA + NAD+ -> CO2 + NADH + Propanoyl-CoA  (cytosol)
   Genes: ERR2221114.contigs.RAST.CDS.3834

16. 3-isopropylmalate dehydrogenase (EC 1.1.1.85)
   3-Carboxy-2-hydroxy-4-methylpentanoate + NAD+ <-> 3-Carboxy-4-methyl-2-oxopentanoate + H+ + NADH  (cytosol)
   Genes: ERR2221114.contigs.RAST.CDS.3494

17. 2-Oxo-4-methyl-3-carboxypentanoate decarboxylation, EC 1.1.1.85
   3-Carboxy-4-methyl-2-oxopentanoate + H+ -> 4-methyl-2-oxopentanoate + CO2  (cytosol)

18. 3-isopropylmalate dehydratase, EC 4.2.1.33
   3-Carboxy-2-hydroxy-4-methylpentanoate <-> 2-Isopropylmaleate + H2O  (cytosol)
   Genes: (ERR2221114.contigs.RAST.CDS.2637 or ERR2221114.contigs.RAST.CDS.3496) or (ERR2221114.contigs.RAST.CDS.2638 or ERR2221114.contigs.RAST.CDS.3495) or ((ERR2221114.contigs.RAST.CDS.3495 or ERR2221114.contigs.RAST.CDS.2638) and (ERR2221114.contigs.RAST.CDS.2637 or ERR2221114.contigs.RAST.CDS.3496))

19. 2-isopropylmalate hydratase, EC 4.2.1.33
   2-Isopropylmaleate + H2O <-> 3-Carboxy-3-hydroxy-4-methylpentanoate  (cytosol)
   Genes: (ERR2221114.contigs.RAST.CDS.3496 or ERR2221114.contigs.RAST.CDS.2637) or (ERR2221114.contigs.RAST.CDS.2638 or ERR2221114.contigs.RAST.CDS.3495) or ((ERR2221114.contigs.RAST.CDS.3496 or ERR2221114.contigs.RAST.CDS.2637) and (ERR2221114.contigs.RAST.CDS.3495 or ERR2221114.contigs.RAST.CDS.2638))

20. ketol-acid reductoisomerase (2,3-dihydroxy-3-methylbutanoate), EC 1.1.1.86
   (R)-2,3-Dihydroxy-3-methylbutanoate + NADP+ <-> (S)-2-Acetolactate + H+ + NADPH  (cytosol)
   Genes: ERR2221114.contigs.RAST.CDS.794

21. 2-Acetolactate pyruvate-lyase (carboxylating), EC 2.2.1.6
   (S)-2-Acetolactate + Thiamine diphosphate <-> Hydroxy ethyl Thiamin diphosphate + Pyruvate  (cytosol)
   Genes: ((ERR2221114.contigs.RAST.CDS.800 or ERR2221114.contigs.RAST.CDS.1001 or ERR2221114.contigs.RAST.CDS.3490) and (ERR2221114.contigs.RAST.CDS.799 or ERR2221114.contigs.RAST.CDS.1002 or ERR2221114.contigs.RAST.CDS.3489)) or ERR2221114.contigs.RAST.CDS.2962

22. (S)-2-Aceto-2-hydroxybutanoate pyruvate-lyase (carboxylating), EC 2.2.1.6
   2-Oxobutanoate + Hydroxy ethyl Thiamin diphosphate <-> (S)-2-Aceto-2-hydroxybutanoate + Thiamine diphosphate  (cytosol)
   Genes: (ERR2221114.contigs.RAST.CDS.1002 or ERR2221114.contigs.RAST.CDS.3489 or ERR2221114.contigs.RAST.CDS.799) and (ERR2221114.contigs.RAST.CDS.3490 or ERR2221114.contigs.RAST.CDS.800 or ERR2221114.contigs.RAST.CDS.1001)

23. pyruvatethiamin diphosphate acetaldehydetransferase, EC 2.2.1.6
   H+ + Pyruvate + Thiamine diphosphate -> CO2 + Hydroxy ethyl Thiamin diphosphate  (cytosol)
   Genes: ERR2221114.contigs.RAST.CDS.3753 or ((ERR2221114.contigs.RAST.CDS.3490 or ERR2221114.contigs.RAST.CDS.1001 or ERR2221114.contigs.RAST.CDS.800) and (ERR2221114.contigs.RAST.CDS.3489 or ERR2221114.contigs.RAST.CDS.1002 or ERR2221114.contigs.RAST.CDS.799)) or ERR2221114.contigs.RAST.CDS.2962 or ERR2221114.contigs.RAST.CDS.3452

24. Lipoamide synthase, EC 1.2.4.1
   S-Acetyldihydrolipoamide + Thiamine diphosphate -> Hydroxy ethyl Thiamin diphosphate + lipoamide  (cytosol)
   Genes: ERR2221114.contigs.RAST.CDS.3452

25. (S)-2-Acetolactate isomerase, EC 5.4.99.3, 1.1.1.86
   (S)-2-Acetolactate <-> 2-Oxo-3-hydroxyisovalerate  (cytosol)
   Genes: ERR2221114.contigs.RAST.CDS.794

26. ketol-acid reductoisomerase (2,3-dihydroxy-3-methylbutanoate), EC 1.1.1.86
   (R)-2,3-Dihydroxy-3-methylbutanoate + NADP+ <-> 2-Oxo-3-hydroxyisovalerate + H+ + NADPH  (cytosol)
   Genes: ERR2221114.contigs.RAST.CDS.794

27. 2-Methylacetyl-CoA thiolase, EC 2.3.1.16
   2-methylacetoacetyl-CoA(4-) + CoA -> Acetyl-CoA + Propanoyl-CoA  (cytosol)
   Genes: ERR2221114.contigs.RAST.CDS.3741 or ERR2221114.contigs.RAST.CDS.748 or ERR2221114.contigs.RAST.CDS.4561

28. methylmalonate-semialdehyde dehydrogenase (malonic semialdehyde), EC 1.2.1.27
   CoA + 3-oxopropanoate + NAD+ -> Acetyl-CoA + CO2 + NADH  (cytosol)
   Genes: ERR2221114.contigs.RAST.CDS.3834

Genes: ERR2221114.contigs.RAST.CDS.794, ERR2221114.contigs.RAST.CDS.2686, ERR2221114.contigs.RAST.CDS.3493, ERR2221114.contigs.RAST.CDS.1002, ERR2221114.contigs.RAST.CDS.3489, ERR2221114.contigs.RAST.CDS.799, ERR2221114.contigs.RAST.CDS.3490, ERR2221114.contigs.RAST.CDS.800, ERR2221114.contigs.RAST.CDS.1001, ERR2221114.contigs.RAST.CDS.3753, ERR2221114.contigs.RAST.CDS.2962, ERR2221114.contigs.RAST.CDS.3452, ERR2221114.contigs.RAST.CDS.3224, ERR2221114.contigs.RAST.CDS.797, ERR2221114.contigs.RAST.CDS.3740, ERR2221114.contigs.RAST.CDS.747, ERR2221114.contigs.RAST.CDS.798, ERR2221114.contigs.RAST.CDS.3494, ERR2221114.contigs.RAST.CDS.2637, ERR2221114.contigs.RAST.CDS.3496, ERR2221114.contigs.RAST.CDS.2638, ERR2221114.contigs.RAST.CDS.3495, ERR2221114.contigs.RAST.CDS.3741, ERR2221114.contigs.RAST.CDS.748, ERR2221114.contigs.RAST.CDS.4561, ERR2221114.contigs.RAST.CDS.3834, ERR2221114.contigs.RAST.CDS.763